Glycolysis in Candidatus Westeberhardia cardiocondylae

Class: Carbohydrate degradation. Proteins placed by automatic annotation (unreviewed entries).

Sub-pathway: D-glyceraldehyde 3-phosphate and glycerone phosphate from D-glucose
Step 2 of 4: glucose-6-phosphate isomerase (EC 5.3.1.9). Genes: pgi (WEOB_133, A0A0H5BWJ2)
  alpha-D-glucose 6-phosphate = beta-D-fructose 6-phosphate [RHEA:11816]
Step 3 of 4: 6-phosphofructokinase (EC 2.7.1.11). Genes: pfkA (WEOB_146, A0A0H5BWX1)
  beta-D-fructose 6-phosphate + ATP = beta-D-fructose 1,6-bisphosphate + ADP + H(+) [RHEA:16109]
Step 4 of 4: fructose-bisphosphate aldolase (EC 4.1.2.13). Genes: fbaA (WEOB_024, A0A0H5BWI8)
  beta-D-fructose 1,6-bisphosphate = D-glyceraldehyde 3-phosphate + dihydroxyacetone phosphate [RHEA:14729]

Sub-pathway: D-glyceraldehyde 3-phosphate from glycerone phosphate
Step 1 of 1: triose-phosphate isomerase (EC 5.3.1.1). Genes: tpiA (WEOB_170, A0A0H5BWS3)
  D-glyceraldehyde 3-phosphate = dihydroxyacetone phosphate [RHEA:18585]

Sub-pathway: pyruvate from D-glyceraldehyde 3-phosphate
Step 2 of 5: phosphoglycerate kinase (EC 2.7.2.3). Genes: pgk (WEOB_025, A0A0H5BWL9)
  (2R)-3-phosphoglycerate + ATP = (2R)-3-phospho-glyceroyl phosphate + ADP [RHEA:14801]
Step 3 of 5: phosphoglycerate mutase (2,3-diphosphoglycerate-dependent) (EC 5.4.2.11); phosphoglycerate mutase (2,3-diphosphoglycerate-independent) (EC 5.4.2.12). Genes: gpmA (WEOB_257, A0A0H5BX60)
  (2R)-2-phosphoglycerate = (2R)-3-phosphoglycerate [RHEA:15901]
Step 4 of 5: phosphopyruvate hydratase (EC 4.2.1.11). Genes: eno (WEOB_380, A0A0H5BX70)
  (2R)-2-phosphoglycerate = phosphoenolpyruvate + H2O [RHEA:10164]
Step 5 of 5: pyruvate kinase (EC 2.7.1.40). Genes: pykF (WEOB_277, A0A0H5BWY6)
  pyruvate + ATP = phosphoenolpyruvate + ADP + H(+) [RHEA:18157]
